EMBL GEMs Thermoactinomyces daqus H 18: Nucleotide Metabolism
Organism: Thermoactinomyces daqus H 18
3 reactions and 3 genes.
The model file names no subsystems; reactions are grouped by the subsystem or pathway that their identifiers have in BiGG, VMH, KEGG or MetaCyc, so a group may be only a fragment of its pathway.

reaction | equation | compartment | EC | gene rule | PMID
ADK2: Adenylate kinase (Inorganic triphosphate) | AMP + Inorganic triphosphate <-> ADP + Diphosphate | cytosol | 2.7.4.3 | WP_033100596.1 | -
CTPS1: CTP synthase  NH3 | ATP + Ammonium + UTP -> ADP + CTP + 2 H+ + Phosphate | cytosol | 6.3.4.2 | WP_033100428.1 | -
MCSNAH: 5-Methylcytosine aminohydrolase | H+ + H2O + 5-Methylcytosine <-> Ammonium + Thymine | cytosol | 3.5.4.1 | WP_052154313.1 | -

Genes: WP_033100596.1, WP_033100428.1, WP_052154313.1